L-arabinan degradation in Fonsecaea nubica

Class: Glycan metabolism. Proteins placed by automatic annotation (unreviewed entries).

Other members. Genes: AYO20_08910 (A0A178CKT3)
